Organism: Phytophthora palmivora. Proteins placed by automatic annotation (unreviewed entries).

Other members. Genes: PHPALM_16580 (A0A2P4XPE0), PHPALM_10409 (A0A2P4Y4T6)

Pathway: 7,8-dihydroneopterin triphosphate biosynthesis (cofactor biosynthesis) in Phytophthora palmivora.
